Organism: Paenisporosarcina cavernae. Proteins placed by automatic annotation (unreviewed entries).

Member: glycine hydroxymethyltransferase (EC 2.1.2.1). Genes: glyA (D3873_02660, A0A385YQQ1)
  (6R)-5,10-methylene-5,6,7,8-tetrahydrofolate + glycine + H2O = (6S)-5,6,7,8-tetrahydrofolate + L-serine [RHEA:15481]
Member: methylenetetrahydrofolate dehydrogenase (NADP(+)) (EC 1.5.1.5); methenyltetrahydrofolate cyclohydrolase (EC 3.5.4.9). Genes: folD (D3873_06455, A0A385YSR7)
  (6R)-5,10-methylene-5,6,7,8-tetrahydrofolate + NADP(+) = (6R)-5,10-methenyltetrahydrofolate + NADPH [RHEA:22812]
  (6R)-5,10-methenyltetrahydrofolate + H2O = (6R)-10-formyltetrahydrofolate + H(+) [RHEA:23700]

Pathway: tetrahydrofolate interconversion (one-carbon metabolism) in Paenisporosarcina cavernae.
